Pathway: Mismatch repair - Amycolatopsis methanolica
KEGG pathway amq03430
Organism: Amycolatopsis methanolica (Prokaryotes > Bacteria > Actinomycetota > Amycolatopsis)
The steps and any description are KEGG's general ones. This genome's genes are matched to them by orthology.
Class: Genetic Information Processing > Replication and repair

DNA mismatch repair (MMR) is a highly conserved biological pathway that plays a key role in maintaining genomic stability. MMR corrects DNA mismatches generated during DNA replication, thereby preventing mutations from becoming permanent in dividing cells. MMR also suppresses homologous recombination and was recently shown to play a role in DNA damage signaling. Defects in MMR are associated with genome-wide instability, predisposition to certain types of cancer including HNPCC, resistance to certain chemotherapeutic agents, and abnormalities in meiosis and sterility in mammalian systems. The Escherichia coli MMR pathway has been extensively studied and is well characterized. In E. coli, the mismatch-activated MutS-MutL-ATP complex licenses MutH to incise the nearest unmethylated GATC sequence. UvrD and an exonuclease generate a gap. This gap is filled by pol III and DNA ligase. The GATC sites are then methylated by Dam. Several human MMR proteins have been identified based on their homology to E. coli MMR proteins. These include human homologs of MutS and MutL. Although E. coli MutS and MutL proteins are homodimers, human MutS and MutL homologs are heterodimers. The role of hemimethylated dGATC sites as a signal for strand discrimination is not conserved from E. coli to human. Human MMR is presumed to be nick-directed in vivo, and is thought to discriminate daughter and template strands using a strand-specific nick.

Genes
* uvrD2 (AMETH_1125): ATP-dependent DNA helicase [K03657; EC 5.6.2.4]
* uvrD (AMETH_0762): ATP-dependent DNA helicase PcrA [K03657; EC 5.6.2.4]
* AMETH_1026: ATP-dependent DNA helicase [K03657; EC 5.6.2.4]
* xseA (AMETH_5849): exodeoxyribonuclease VII large subunit [K03601; EC 3.1.11.6]
* xseB (AMETH_5851): exodeoxyribonuclease VII small subunit [K03602; EC 3.1.11.6]
* ssb (AMETH_1682): single-strand binding protein [K03111]
* ssb (AMETH_7015): single-strand binding protein [K03111]
* dnaE (AMETH_5161): DNA polymerase III subunit alpha [K02337; EC 2.7.7.7]
* dnaN (AMETH_0005): DNA polymerase III subunit beta [K02338; EC 2.7.7.7]
* dnaN (AMETH_1556): DNA polymerase III subunit beta [K02338; EC 2.7.7.7]
* dnaX (AMETH_6687): DNA polymerase III, subunit gamma/tau [K02343; EC 2.7.7.7]
* holA (AMETH_1791): DNA polymerase III subunit delta [K02340; EC 2.7.7.7]
* holB (AMETH_6590): DNA polymerase III [K02341; EC 2.7.7.7]
* dnaQ (AMETH_3911): DNA polymerase III subunit epsilon [K02342; EC 2.7.7.7]
* dnaQ (AMETH_5120): DNA-directed DNA polymerase [K02342; EC 2.7.7.7]
* ligA (AMETH_1485): DNA ligase [K01972; EC 6.5.1.2]
